Gluconeogenesis in Oceanidesulfovibrio marinus CS1

Genome GCF_013085545.1 (Thermodesulfobacteriota); 4 of 6 orthologous groups present.

- PpsA, Phosphoenolpyruvate synthase/pyruvate phosphate dikinase (COG0574; EC 2.7.9.1;EC 2.7.9.2): E8L03_RS04540 (WP_144234684.1, 1201 aa), E8L03_RS10450 (WP_171267308.1, 1030 aa), E8L03_RS12180 (WP_171267497.1, 881 aa), E8L03_RS12595 (WP_171267534.1, 844 aa), E8L03_RS12600 (WP_171267535.1, 794 aa), E8L03_RS12610 (WP_244963521.1, 866 aa), E8L03_RS16770 (WP_171267981.1, 843 aa), E8L03_RS17550 (WP_171268048.1, 718 aa), E8L03_RS18480 (WP_244963575.1, 780 aa)
- PckA, Phosphoenolpyruvate carboxykinase, ATP-dependent (COG1866; EC 4.1.1.49): E8L03_RS05685 (WP_171266806.1, 576 aa)
- Fbp, Fructose-1,6-bisphosphatase (COG0158; EC 3.1.3.11): E8L03_RS04470 (WP_144234670.1, 341 aa)
- SuhB, Archaeal fructose-1,6-bisphosphatase (COG0483; EC 3.1.3.11): E8L03_RS03920 (WP_244963655.1, 261 aa)
Not found in this genome: PckG (COG1274), FbpC (COG3855)
